Lipoprotein biosynthesis (diacylglyceryl transfer) in Epilithonimonas bovis DSM 19482

Class: Protein modification. Proteins placed by automatic annotation (unreviewed entries).

Member: phosphatidylglycerol--prolipoprotein diacylglyceryl transferase (EC 2.5.1.145). Genes: lgt (SAMN05660493_02489, A0A1U7Q058)
  L-cysteinyl-[prolipoprotein] + a 1,2-diacyl-sn-glycero-3-phospho-(1'-sn-glycerol) = an S-1,2-diacyl-sn-glyceryl-L-cysteinyl-[prolipoprotein] + sn-glycerol 1-phosphate + H(+) [RHEA:56712]
